Organism: Corynebacterium gallinarum. Proteins placed by automatic annotation (unreviewed entries).

Sub-pathway: D-ribose 5-phosphate from beta-D-ribopyranose
Step 2 of 2: ribokinase (EC 2.7.1.15). Genes: rbsK (H9627_12330, A0A8I0HJA9)
  D-ribose + ATP = D-ribose 5-phosphate + ADP + H(+) [RHEA:13697]

Pathway: D-ribose degradation (carbohydrate metabolism) in Corynebacterium gallinarum.
